CMP-KDO biosynthesis II (from D-arabinose 5-phosphate)

Organism: Helianthus annuus
Source: Plant Reactome R-HAN-1119532; GO: purine deoxyribonucleotide biosynthetic process (GO:0009153)

Inferred computationally, by protein orthology, from the curated rice pathway; names of forms and residue numbers follow that pathway's proteins.

Parent pathway: Carbohydrate metabolism

Steps (the source gives no order):

Reaction 1: 2-dehydro-3-deoxyphosphooctonate aldolase
Equation: D-arabinose 5-phosphate + H2O + PEP → 3-deoxy-D-manno-octulosonate 8-P + Pi
Location: cytosol
Catalyst: LOC110904014, 3-deoxy-8-phosphooctulonate synthase activity (EC 2.5.1.55)
Where:
  D-arabinose 5-phosphate = aldehydo-D-arabinose 5-phosphate
  PEP = phosphonatoenolpyruvate
  3-deoxy-D-manno-octulosonate 8-P = 8-phospho-3-deoxy-D-manno-oct-2-ulosonic acid

Reaction 2: 3-deoxy-manno-octulosonate cytidylyltransferase
Equation: 3-deoxy-D-manno-octulosonate + CTP → CMP-3-deoxy-D-manno-octulosonate + PPi
Location: cytosol
Catalyst: LOC110889643, 3-deoxy-manno-octulosonate cytidylyltransferase activity (EC 2.7.7.38)
Where:
  3-deoxy-D-manno-octulosonate = keto-3-deoxy-D-manno-octulosonic acid
  CMP-3-deoxy-D-manno-octulosonate = CMP-3-deoxy-alpha-D-manno-octulosonic acid

Genes (2): LOC110889643, LOC110904014